KBase model GCF_000328685.1: Alanine, aspartate and glutamate metabolism
Organism: Natronococcus occultus SP4
15 reactions and 21 genes.
The model file names no subsystems; reactions are grouped by the subsystem or pathway that their identifiers have in BiGG, VMH, KEGG or MetaCyc, so a group may be only a fragment of its pathway.

1. L-Alanine:glyoxylate aminotransferase, EC 2.6.1.44
   L-Alanine + Glyoxalate <=> Pyruvate + Glycine  (cytosol)
   Genes: NATOC_RS08335

2. Succinate-semialdehyde:NADP+ oxidoreductase, EC 1.2.1.16, 1.2.1.79
   H2O + NADP + 4-Oxobutanoate => NADPH + Succinate + 2 H+  (cytosol)
   Genes: NATOC_RS10800

3. L-Aspartic acid:oxygen oxidoreductase (deaminating), EC 1.4.3.16, 1.4.3.2
   H2O + O2 + L-Aspartate => NH3 + H2O2 + Oxaloacetate  (cytosol)
   Genes: NATOC_RS01720

4. L-Aspartate:2-oxoglutarate aminotransferase, EC 2.6.1.1
   2-Oxoglutarate + L-Aspartate <=> L-Glutamate + Oxaloacetate  (cytosol)
   Genes: NATOC_RS07750 and NATOC_RS09650 and NATOC_RS20165 and NATOC_RS17485 and NATOC_RS12320 and NATOC_RS04790

5. L-glutamine:D-fructose-6-phosphate isomerase (deaminating), EC 2.6.1.16
   L-Glutamine + D-fructose-6-phosphate <=> L-Glutamate + D-Glucosamine phosphate  (cytosol)
   Genes: glmS [NATOC_RS17095] and glmS [NATOC_RS18515] and glmS [NATOC_RS16295] and glmS [NATOC_RS14715] and glmS [NATOC_RS15495]

6. L-Glutamate:NAD+ oxidoreductase (deaminating), EC 1.4.1.2, 1.4.1.3, 1.4.1.4
   H2O + NAD + L-Glutamate <=> NADH + NH3 + 2-Oxoglutarate + H+  (cytosol)
   Genes: gdhB [NATOC_RS08825] and NATOC_RS04550 and gdhB [NATOC_RS04740] and gdhB [NATOC_RS20790]

7. 4-Aminobutanoate:2-oxoglutarate aminotransferase, EC 2.6.1.19
   2-Oxoglutarate + GABA <=> L-Glutamate + 4-Oxobutanoate  (cytosol)
   Genes: NATOC_RS07375

8. L-Glutamate:ammonia ligase (ADP-forming), EC 6.3.1.2
   ATP + NH3 + L-Glutamate => ADP + Phosphate + L-Glutamine + H+  (cytosol)
   Genes: glnA [NATOC_RS16030]

9. L-aspartate:L-glutamine amido-ligase (AMP-forming), EC 6.3.5.4
   H2O + ATP + L-Aspartate + L-Glutamine => PPi + AMP + L-Glutamate + 2 H+ + L-Asparagine  (cytosol)
   Genes: NATOC_RS07805

10. L-Glutamate:NADP+ oxidoreductase (deaminating), EC 1.4.1.3, 1.4.1.4
   H2O + NADP + L-Glutamate <=> NADPH + NH3 + 2-Oxoglutarate + H+  (cytosol)
   Genes: gdhB [NATOC_RS08825] and gdhB [NATOC_RS04740] and NATOC_RS04550 and gdhB [NATOC_RS20790]

11. L-Glutamate:NADP+ oxidoreductase (transaminating), EC 1.4.1.13
   NADP + 2 L-Glutamate <=> NADPH + 2-Oxoglutarate + L-Glutamine + H+  (cytosol)
   Genes: gltB [NATOC_RS10110]

12. L-Asparagine amidohydrolase, EC 3.5.1.1, 3.5.1.38
   H2O + L-Asparagine => NH3 + L-Aspartate  (cytosol)
   Genes: NATOC_RS01820 and NATOC_RS20215 and NATOC_RS17145

13. L-Citrulline:L-aspartate ligase (AMP-forming), EC 6.3.4.5
   ATP + L-Aspartate + Citrulline <=> PPi + AMP + 2 H+ + L-Argininosuccinate  (cytosol)
   Genes: NATOC_RS00695

14. 2-(Nomega-L-arginino)succinate arginine-lyase (fumarate-forming), EC 4.3.2.1
   L-Argininosuccinate <=> L-Arginine + Fumarate  (cytosol)
   Genes: argH [NATOC_RS00700]

15. Succinate-semialdehyde:NAD+ oxidoreductase, EC 1.2.1.16, 1.2.1.24
   H2O + NAD + 4-Oxobutanoate => NADH + Succinate + 2 H+  (cytosol)
   Genes: NATOC_RS10800

Genes: NATOC_RS10800, NATOC_RS01720, NATOC_RS07805, argH, NATOC_RS08335, glmS, gdhB, NATOC_RS04550, NATOC_RS07375, glnA, NATOC_RS07750, NATOC_RS09650, NATOC_RS20165, NATOC_RS17485, NATOC_RS12320, NATOC_RS04790, NATOC_RS00695, gltB, NATOC_RS01820, NATOC_RS20215, NATOC_RS17145